Pantothenate and CoA biosynthesis - Rissa tridactyla (black-legged kittiwake)
KEGG pathway rtd00770
Organism: Rissa tridactyla (black-legged kittiwake) (Eukaryotes > Animals > Birds > other Neoaves)
Genes are placed on KEGG's reference pathway by orthology. The organism may not use every step.
Class: Metabolism > Metabolism of cofactors and vitamins

[Coenzyme A biosynthesis, pantothenate => CoA (module M00120, complete in this genome)]
1. Pantothenate => D-4'-Phosphopantothenate. ATP + Pantothenate <=> ADP + D-4'-Phosphopantothenate (R03018, EC 2.7.1.33). Catalysed by type II pantothenate kinase: PANK2 (128909976), PANK1 (128911606), PANK3 (128916103).
2. D-4'-Phosphopantothenate => (R)-4'-Phosphopantothenoyl-L-cysteine. ATP + D-4'-Phosphopantothenate + L-Cysteine <=> AMP + Diphosphate + (R)-4'-Phosphopantothenoyl-L-cysteine (R04230, EC 6.3.2.51). Catalysed by phosphopantothenate---cysteine ligase (ATP): PPCS (128918464).
3. (R)-4'-Phosphopantothenoyl-L-cysteine => Pantetheine 4'-phosphate. (R)-4'-Phosphopantothenoyl-L-cysteine <=> Pantetheine 4'-phosphate + CO2 (R03269, EC 4.1.1.36). Catalysed by phosphopantothenoylcysteine decarboxylase: PPCDC (128915133).
4. Pantetheine 4'-phosphate <=> Dephospho-CoA. ATP + Pantetheine 4'-phosphate <=> Diphosphate + Dephospho-CoA (R03035, EC 2.7.7.3). Catalysed by phosphopantetheine adenylyltransferase / dephospho-CoA kinase: COASY (128919374).
5. Dephospho-CoA => CoA. ATP + Dephospho-CoA <=> ADP + CoA (R00130, EC 2.7.1.24). Catalysed by phosphopantetheine adenylyltransferase / dephospho-CoA kinase: COASY.

[Pyrimidine degradation, uracil => beta-alanine, thymine => 3-aminoisobutanoate (module M00046, complete in this genome)]
1. Uracil <=> 5,6-Dihydrouracil. 5,6-Dihydrouracil + NADP+ <=> Uracil + NADPH + H+ (R00978, EC 1.3.1.2). Catalysed by dihydropyrimidine dehydrogenase (NADP+): DPYD (128913859).
2. 5,6-Dihydrouracil => 3-Ureidopropionate. 5,6-Dihydrouracil + H2O <=> 3-Ureidopropionate (R02269, EC 3.5.2.2). Catalysed by dihydropyrimidinase: DPYS (128906023).
3. 3-Ureidopropionate => beta-Alanine. 3-Ureidopropionate + H2O <=> beta-Alanine + CO2 + Ammonia (R00905, EC 3.5.1.6). Catalysed by beta-ureidopropionase: UPB1 (128917012).
4. New starting compound: Thymine => (R)-5,6-Dihydrothymine. (R)-5,6-Dihydrothymine + NADP+ <=> Thymine + NADPH + H+ (R01415, EC 1.3.1.2). Catalysed by dihydropyrimidine dehydrogenase (NADP+): DPYD.
5. (R)-5,6-Dihydrothymine => (R)-3-Ureidoisobutyrate. (R)-5,6-Dihydrothymine + H2O <=> (R)-3-Ureidoisobutyrate (R03055, EC 3.5.2.2). Catalysed by dihydropyrimidinase: DPYS.
6. (R)-3-Ureidoisobutyrate => (R)-3-Amino-2-methylpropanoate. (R)-3-Ureidoisobutyrate + H2O <=> (R)-3-Amino-2-methylpropanoate + CO2 + Ammonia (R04666, EC 3.5.1.6). Catalysed by beta-ureidopropionase: UPB1.

[Further reactions]
* L-Valine <=> 3-Methyl-2-oxobutanoic acid. L-Valine + 2-Oxoglutarate <=> 3-Methyl-2-oxobutanoic acid + L-Glutamate (R01214, EC 2.6.1.42). Catalysed by branched-chain amino acid aminotransferase: 128903231, BCAT1 (128916559).
* L-Aspartate => beta-Alanine. L-Aspartate <=> beta-Alanine + CO2 (R00489, EC 4.1.1.11). Catalysed by sulfinoalanine decarboxylase / aspartate 1-decarboxylase: GADL1 (128906126).
* 3-Aminopropanal => beta-Alanine. 3-Aminopropanal + NAD+ + H2O <=> beta-Alanine + NADH + H+ (R00904, EC 1.2.1.3). Catalysed by aldehyde dehydrogenase (NAD+): 128912364, 128912365, ALDH2 (128916890).
* Pantetheine 4'-phosphate <=> Dephospho-CoA. Dephospho-CoA + H2O <=> Pantetheine 4'-phosphate + AMP (R03036, EC 3.6.1.9). Catalysed by ectonucleotide pyrophosphatase/phosphodiesterase family member 1/3: ENPP1 (128907515), ENPP3 (128907708).
* CoA + Apo-[acyl-carrier protein] => Acyl-carrier protein + Adenosine 3',5'-bisphosphate. CoA + Apo-[acyl-carrier protein] <=> Adenosine 3',5'-bisphosphate + Acyl-carrier protein (R01625, EC 2.7.8.-). Catalysed by 4'-phosphopantetheinyl transferase: AASDHPPT (128915363).
* Pantetheine => Pantetheine 4'-phosphate. ATP + Pantetheine <=> ADP + Pantetheine 4'-phosphate (R02971, EC 2.7.1.33). Catalysed by type II pantothenate kinase: PANK2, PANK1, PANK3.
* Pantetheine => Pantothenate. Pantetheine + H2O <=> Pantothenate + Cysteamine (R02973, EC 3.5.1.92). Catalysed by pantetheine hydrolase: 128907274, 128907275, 128907512.
* N-((R)-Pantothenoyl)-L-cysteine => (R)-4'-Phosphopantothenoyl-L-cysteine. ATP + N-((R)-Pantothenoyl)-L-cysteine <=> ADP + (R)-4'-Phosphopantothenoyl-L-cysteine (R04391, EC 2.7.1.33). Catalysed by type II pantothenate kinase: PANK2, PANK1, PANK3.

[Modules complete in this genome]
* Pyrimidine degradation, uracil => beta-alanine, thymine => 3-aminoisobutanoate (M00046)
* Coenzyme A biosynthesis, pantothenate => CoA (M00120)
